Protein translocation > mitochondrion > inner mitochondrion membrane TIM translocation system
Eucalyptus grandis, MapMan bin assignment (PLAZA 5.0)

Identifier: 23.2.3
Parent bin: Protein translocation > mitochondrion
Child terms with annotated genes: Protein translocation > mitochondrion > inner mitochondrion membrane TIM translocation system > component Pam16 (3); Protein translocation > mitochondrion > inner mitochondrion membrane TIM translocation system > component Pam18 (3); Protein translocation > mitochondrion > inner mitochondrion membrane TIM translocation system > component Tim44 (1); Protein translocation > mitochondrion > inner mitochondrion membrane TIM translocation system > component Tim23 (3); Protein translocation > mitochondrion > inner mitochondrion membrane TIM translocation system > component Tim21 (1); Protein translocation > mitochondrion > inner mitochondrion membrane TIM translocation system > phosphatase component Tim50 (1); Protein translocation > mitochondrion > inner mitochondrion membrane TIM translocation system > component B14-7 (1)

Protein translocation > mitochondrion > inner mitochondrion membrane TIM translocation system > component Pam16 (3):
Eucgr.L00545 LOC104443245 LOC104456281

Protein translocation > mitochondrion > inner mitochondrion membrane TIM translocation system > component Pam18 (3):
- LOC104435791 (mitochondrial import inner membrane translocase subunit TIM14-1)
- LOC104456400 (mitochondrial import inner membrane translocase subunit TIM14-3)
- LOC104454192 (mitochondrial import inner membrane translocase subunit TIM14-1)

Protein translocation > mitochondrion > inner mitochondrion membrane TIM translocation system > component Tim44 (1):
LOC104453535

Protein translocation > mitochondrion > inner mitochondrion membrane TIM translocation system > component Tim23 (3):
- Eucgr.B02109
- LOC104450001 (mitochondrial import inner membrane translocase subunit TIM23-2)
- LOC104430325 (mitochondrial import inner membrane translocase subunit TIM23-1)

Protein translocation > mitochondrion > inner mitochondrion membrane TIM translocation system > component Tim21 (1):
- Eucgr.D01510

Protein translocation > mitochondrion > inner mitochondrion membrane TIM translocation system > phosphatase component Tim50 (1):
- LOC104449132 (mitochondrial import inner membrane translocase subunit TIM50)

Protein translocation > mitochondrion > inner mitochondrion membrane TIM translocation system > component B14-7 (1):
- LOC104445746 (outer envelope pore protein 16-3, chloroplastic/mitochondrial)
